A KEGG organism pathway
Organism: Denitratisoma oestradiolicum (Prokaryotes > Bacteria > Betaproteobacteria > Denitratisoma)
Projected from a reference pathway through KEGG orthologs, so not all of it need apply to this organism.

## Reactions
Androstenedione => Androsta-1,4-diene-3,17-dione. Androstenedione + Acceptor <=> Androsta-1,4-diene-3,17-dione + Reduced acceptor (R09884, EC 1.3.99.4). Catalysed by 3-oxosteroid 1-dehydrogenase: DENOEST_0776, DENOEST_1147, DENOEST_1377, DENOEST_3667, DENOEST_3674.
3-Hydroxy-9,10-secoandrosta-1,3,5(10)-triene-9,17-dione => 3,4-Dihydroxy-9,10-secoandrosta-1,3,5(10)-triene-9,17-dione. 3-Hydroxy-9,10-secoandrosta-1,3,5(10)-triene-9,17-dione + Reduced FMN + Oxygen <=> 3,4-Dihydroxy-9,10-secoandrosta-1,3,5(10)-triene-9,17-dione + FMN + H2O (R09819, EC 1.14.14.12). Catalysed by 3-hydroxy-9,10-secoandrosta-1,3,5(10)-triene-9,17-dione monooxygenase reductase component: DENOEST_3105.
3-[(3aS,4S,7aS)-7a-Methyl-1,5-dioxo-octahydro-1H-inden-4-yl]propanoate => 3-[(3aS,4S,7aS)-7a-Methyl-1,5-dioxo-octahydro-1H-inden-4-yl]propanoyl-CoA. ATP + 3-[(3aS,4S,7aS)-7a-Methyl-1,5-dioxo-octahydro-1H-inden-4-yl]propanoate + CoA <=> AMP + Diphosphate + 3-[(3aS,4S,7aS)-7a-Methyl-1,5-dioxo-octahydro-1H-inden-4-yl]propanoyl-CoA (R10769, EC 6.2.1.41). Catalysed by HIP---CoA ligase: fadD (DENOEST_1378).
3-[(3aS,4S,7aS)-7a-Methyl-1,5-dioxo-octahydro-1H-inden-4-yl]propanoyl-CoA <=> 3-[(3aS,4S,5R,7aS)-5-Hydroxy-7a-methyl-1-oxooctahydro-1H-inden-4-yl]propanoyl-CoA (R13475, EC 1.1.-.-). Catalysed by hydroxylacyl dehydrogenase: DENOEST_1373.
3-[(3aS,4S,5R,7aS)-5-Hydroxy-7a-methyl-1-oxooctahydro-1H-inden-4-yl]propanoyl-CoA => (2E)-3-[(3aS,4S,5R,7aS)-5-Hydroxy-7a-methyl-1-oxooctahydro-1H-inden-4-yl]prop-2-enoyl-CoA. 3-[(3aS,4S,5R,7aS)-5-Hydroxy-7a-methyl-1-oxooctahydro-1H-inden-4-yl]propanoyl-CoA + Acceptor <=> (2E)-3-[(3aS,4S,5R,7aS)-5-Hydroxy-7a-methyl-1-oxooctahydro-1H-inden-4-yl]prop-2-enoyl-CoA + Reduced acceptor (R13476, EC 1.3.99.-). Catalysed by 5OH-HIP-CoA dehydrogenase: DENOEST_3482; 5OH-HIP-CoA dehydrogenase: fadE (DENOEST_3481).
(2E)-3-[(3aS,4S,5R,7aS)-5-Hydroxy-7a-methyl-1-oxooctahydro-1H-inden-4-yl]prop-2-enoyl-CoA => 3-[(3aS,4S,5R,7aS)-5-Hydroxy-7a-methyl-1-oxooctahydro-1H-inden-4-yl]-3-hydroxypropanoyl-CoA. (2E)-3-[(3aS,4S,5R,7aS)-5-Hydroxy-7a-methyl-1-oxooctahydro-1H-inden-4-yl]prop-2-enoyl-CoA + H2O <=> 3-[(3aS,4S,5R,7aS)-5-Hydroxy-7a-methyl-1-oxooctahydro-1H-inden-4-yl]-3-hydroxypropanoyl-CoA (R13477, EC 4.2.1.-). Catalysed by enoyl-CoA hydratase: DENOEST_1374.
3-[(3aS,4S,5R,7aS)-5-Hydroxy-7a-methyl-1-oxooctahydro-1H-inden-4-yl]-3-hydroxypropanoyl-CoA <=> 3-[(3aS,4S,5R,7aS)-5-Hydroxy-7a-methyl-1-oxooctahydro-1H-inden-4-yl]-3-oxopropanoyl-CoA (R13478). Catalysed by 3-hydroxyl acyl-CoA dehydrogenase: DENOEST_1372.
3-[(3aS,4S,5R,7aS)-5-Hydroxy-7a-methyl-1-oxooctahydro-1H-inden-4-yl]-3-oxopropanoyl-CoA => Acetyl-CoA + (3aS,4S,5R,7aS)-5-Hydroxy-7a-methyl-1-oxooctahydro-1H-indene-4-carboxyl-CoA. 3-[(3aS,4S,5R,7aS)-5-Hydroxy-7a-methyl-1-oxooctahydro-1H-inden-4-yl]-3-oxopropanoyl-CoA + CoA <=> (3aS,4S,5R,7aS)-5-Hydroxy-7a-methyl-1-oxooctahydro-1H-indene-4-carboxyl-CoA + Acetyl-CoA (R13479, EC 2.3.1.16). Catalysed by acetyl-CoA acyltransferase: fadA (DENOEST_1371), fadA (DENOEST_1375), fadA (DENOEST_2045).
(3aS,4S,5R,7aS)-5-Hydroxy-7a-methyl-1-oxooctahydro-1H-indene-4-carboxyl-CoA <=> (7aS)-7a-Methyl-1,5-dioxo-2,3,5,6,7,7a-hexahydro-1H-indene-4-carboxyl-CoA (R13480). Catalysed by hydroxylacyl dehydrogenase: DENOEST_1373; acyl-CoA dehydrogenase: DENOEST_0154.
(7aS)-7a-Methyl-1,5-dioxo-2,3,5,6,7,7a-hexahydro-1H-indene-4-carboxyl-CoA => (3R)-2-(2-carboxyethyl)-3-methyl-6-oxocyclohex-1-ene-1-carboxyl-CoA. (7aS)-7a-Methyl-1,5-dioxo-2,3,5,6,7,7a-hexahydro-1H-indene-4-carboxyl-CoA + H2O <=> (3R)-2-(2-carboxyethyl)-3-methyl-6-oxocyclohex-1-ene-1-carboxyl-CoA (R13481, EC 4.1.-.-). Catalysed by HIEC-CoA hydrolase: DENOEST_1368.
(3R)-2-(2-carboxyethyl)-3-methyl-6-oxocyclohex-1-ene-1-carboxyl-CoA => 9-Carboxy-6-methyl-3,7-dioxononanoyl-CoA. (3R)-2-(2-carboxyethyl)-3-methyl-6-oxocyclohex-1-ene-1-carboxyl-CoA + H2O <=> 9-Carboxy-6-methyl-3,7-dioxononanoyl-CoA (R13482, EC 4.1.-.-). Catalysed by COCHEA-CoA hydrolase alpha subunit: DENOEST_1366; COCHEA-CoA hydrolase beta subunit: DENOEST_1367.
9-Carboxy-6-methyl-3,7-dioxononanoyl-CoA => Acetyl-CoA + 7-Carboxy-4-methyl-5-oxoheptanoyl-CoA. 9-Carboxy-6-methyl-3,7-dioxononanoyl-CoA + CoA <=> 7-Carboxy-4-methyl-5-oxoheptanoyl-CoA + Acetyl-CoA (R13483, EC 2.3.1.16). Catalysed by acetyl-CoA acyltransferase: fadA.
7-Carboxy-4-methyl-5-oxoheptanoyl-CoA => (2E)-7-Carboxy-4-methyl-5-oxohept-2-enoyl-CoA. 7-Carboxy-4-methyl-5-oxoheptanoyl-CoA + Acceptor <=> (2E)-7-Carboxy-4-methyl-5-oxohept-2-enoyl-CoA + Reduced acceptor (R13484, EC 1.3.99.-). Catalysed by acyl-CoA dehydrogenase: DENOEST_1369; acyl-CoA dehydrogenase: DENOEST_1370.
Delta4-Dafachronic acid => (25S)-3-Oxocholest-4-en-26-oyl-CoA. ATP + Delta4-Dafachronic acid + CoA <=> AMP + Diphosphate + (25S)-3-Oxocholest-4-en-26-oyl-CoA (R10770, EC 6.2.1.42). Catalysed by 3-oxocholest-4-en-26-oate---CoA ligase: fadD (DENOEST_1059), fadD (DENOEST_2572).
(25S)-3-Oxocholest-4-en-26-oyl-CoA => 3-Oxocholest-4,24-dien-26-oyl-CoA. (25S)-3-Oxocholest-4-en-26-oyl-CoA + Acceptor <=> 3-Oxocholest-4,24-dien-26-oyl-CoA + Reduced acceptor (R13463, EC 1.3.99.-). Catalysed by 3-oxocholest-4-en-26-oyl-CoA dehydrogenase alpha subunit: fadE (DENOEST_2052), DENOEST_2898, DENOEST_2966; 3-oxocholest-4-en-26-oyl-CoA dehydrogenase beta subunit: DENOEST_2055.
(25R)-3-Oxocholest-4-en-26-oate => (25R)-3-Oxocholest-4-en-26-oyl-CoA. (25R)-3-Oxocholest-4-en-26-oate + ATP + CoA <=> (25R)-3-Oxocholest-4-en-26-oyl-CoA + AMP + Diphosphate (R13461, EC 6.2.1.42). Catalysed by 3-oxocholest-4-en-26-oate---CoA ligase: fadD.
(25R)-3-Oxocholest-4-en-26-oyl-CoA <=> (25S)-3-Oxocholest-4-en-26-oyl-CoA (R13462, EC 5.1.99.4). Catalysed by alpha-methylacyl-CoA racemase: DENOEST_1058, DENOEST_2576, DENOEST_2965.
Testosterone => Androstenedione. Testosterone + NAD+ <=> Androstenedione + NADH + H+ (R01836, EC 1.1.1.51). Catalysed by 3(or 17)beta-hydroxysteroid dehydrogenase: DENOEST_3109.
Testosterone => Androstenedione. Testosterone + NADP+ <=> Androstenedione + NADPH + H+ (R01838, EC 1.1.1.51). Catalysed by 3(or 17)beta-hydroxysteroid dehydrogenase: DENOEST_3109.
Epiandrosterone => 5alpha-Androstane-3,17-dione. Epiandrosterone + NAD+ <=> 5alpha-Androstane-3,17-dione + NADH + H+ (R09956, EC 1.1.1.51). Catalysed by 3(or 17)beta-hydroxysteroid dehydrogenase: DENOEST_3109.
5alpha-Androstane-3,17-dione => Androstenedione. 5alpha-Androstane-3,17-dione + Acceptor <=> Androstenedione + Reduced acceptor (R01834, EC 1.3.99.5). Catalysed by 3-oxo-5alpha-steroid 4-dehydrogenase: DENOEST_3316.
Dehydroepiandrosterone => 5-Androstene-3,17-dione. Dehydroepiandrosterone + NAD+ <=> 5-Androstene-3,17-dione + NADH + H+ (R09957, EC 1.1.1.51). Catalysed by 3(or 17)beta-hydroxysteroid dehydrogenase: DENOEST_3109.
5-Androstene-3,17-dione <=> Androstenedione (R09955, EC 5.3.3.1). Catalysed by steroid Delta-isomerase: ksi (DENOEST_1376), DENOEST_2468, DENOEST_3713.
3,24-Dioxocholest-4-en-26-oyl-CoA => Propanoyl-CoA + 3-Oxochol-4-en-24-oyl-CoA. 3,24-Dioxocholest-4-en-26-oyl-CoA + CoA <=> 3-Oxochol-4-en-24-oyl-CoA + Propanoyl-CoA (R13467, EC 2.3.1.16). Catalysed by acetyl-CoA acyltransferase: fadA.
3,22-Dioxochol-4-en-24-oyl-CoA => Acetyl-CoA + 3-Oxopregnene-20-carboxyl-CoA. 3,22-Dioxochol-4-en-24-oyl-CoA + CoA <=> 3-Oxopregnene-20-carboxyl-CoA + Acetyl-CoA (R13471, EC 2.3.1.16). Catalysed by acetyl-CoA acyltransferase: fadA.
3-Oxo-4,17-pregnadiene-20-carboxyl-CoA => 17-Hydroxy-3-oxo-4-pregnene-20-carboxyl-CoA. 3-Oxo-4,17-pregnadiene-20-carboxyl-CoA + H2O <=> 17-Hydroxy-3-oxo-4-pregnene-20-carboxyl-CoA (R13473, EC 4.2.1.-). Catalysed by 3-oxo-4,17-pregnadiene-20-carboxyl-CoA hydratase alpha subunit: DENOEST_1175, DENOEST_1337, DENOEST_2056; 3-oxo-4,17-pregnadiene-20-carboxyl-CoA hydratase beta subunit: DENOEST_1177, DENOEST_1338, DENOEST_2054.
17-Hydroxy-3-oxo-4-pregnene-20-carboxyl-CoA => Propanoyl-CoA + Androstenedione. 17-Hydroxy-3-oxo-4-pregnene-20-carboxyl-CoA <=> Androstenedione + Propanoyl-CoA (R13474, EC 4.1.3.-). Catalysed by 17-hydroxy-3-oxo-4-pregnene-20-carboxyl-CoA lyase: DENOEST_1178, DENOEST_1339, DENOEST_2053, DENOEST_3332, DENOEST_3456.

This pathway is Steroid degradation - Denitratisoma oestradiolicum.
KEGG pathway doe00984
Class: Metabolism > Xenobiotics biodegradation and metabolism
